glycine betaine biosynthesis III (plants)

Organism: Zea mays M162W
Source: MaizeGDB_E2P2_M162W E2P2 pathway table (computationally predicted pathway/genome database)

Reactions in order:
1. choline + dioxygen + 2 reduced ferredoxin [iron-sulfur] cluster + 2 H+ => betaine aldehyde hydrate + H2O + 2 oxidized ferredoxin [iron-sulfur] cluster (EC 1.14.15.7; RXN1F-357)
   enzyme: choline monooxygenase, encoded by Zm00033ab290170
2. betaine aldehyde hydrate <=> betaine aldehyde + H2O (RXN-6268; spontaneous)
3. betaine aldehyde + NAD+ + H2O => 2 H+ + glycine betaine + NADH (EC 1.2.1.8; BADH-RXN)
   enzyme: betaine-aldehyde dehydrogenase, encoded by Zm00033ab044280, Zm00033ab189300, Zm00033ab449650

Genes (4): Zm00033ab290170, Zm00033ab044280, Zm00033ab189300, Zm00033ab449650

Identifier: PWY1F-353
Synonyms: glycine betaine biosynthesis
Pathway class: Betaine Biosynthesis
Linked pathways: choline -> choline biosynthesis I
Evidence in the reference record: computational

Summary (from the reference record of this pathway):
General background Glycine betaine (N,N,N-trimethylglycine) is a very efficient osmolyte found in a wide range of bacteria and plants, where it is accumulated at high cytoplasmic concentrations in response to osmotic stress, to act as an osmoprotectant. In addition to its osmoprotectant activity, glycine betaine is also a potent protectant against mutagenic compounds [PMID 12730887, 15802867] and radiation-induced damage [PMID 12841603]. Glycine betaine can either be taken up directly from the environment, or synthesized. A common biosynthesis pathway for glycine betaine is from choline, utilizing a two-step pathway with betaine aldehyde as intermediate. This pathway is conserved in bacteria and plants, but shows divergence in the enzymes involved. Gram-negative bacteria, Gram-positive bacteria and higher plants all use a betaine aldehyde dehydrogenase (EC 1.2.1.8) to catalyze the conversion of betaine aldehyde to glycine betaine. The choline-to-betaine aldehyde reaction, however, is divergent: Gram-negative bacteria such as E. coli, Pseudomonas aeruginosa, and Synorhizobium meliloti utilize a choline dehydrogenase (EC 1.1.99.1) (see glycine betaine biosynthesis I (Gram-negative bacteria)), Gram-positive bacteria, such as Bacillus subtilis, use an alcohol dehydrogenase (EC 1.1.1.1) (see glycine betaine biosynthesis II (Gram-positive bacteria)), while high plants use a choline monooxygenase (EC 1.14.15.7) (this pathway). Certain Gram-positive bacteria, such as Arthrobacter pascens and Arthrobacter globiformis, as well as the fungus Cylindrocarpon didymun, use yet another enzyme to catalyze this conversion: they use a soluble choline oxidase that catalyzes both steps (see choline degradation II). There exists at least one more variation for the synthesis of glycine betaine, which is found in several halotolerant bacteria. The pathway was found in Halorhodospira halochloris (previously known as Ectothiorhodospira halochloris) and several other organisms, which synthesize glycine betaine from glycine through a series of methylation reactions [PMID 10896953] (see glycine betaine biosynthesis IV (from glycine)). However, since methylation reactions are among the most energy-consuming processes in nature (the regeneration of one active methyl group of S-adenosylmethionine costs the cell 12 ATP equivalents), it is not surprising that this pathway is less common. About this pathway Glycine betain biosynthesis in plants differs from that in bacteria and animal. Plants convert choline to betaine aldehyde by the activity of choline monooxygenase, a Rieske type iron-sulfur-containing enzyme, whereas bacteria and animals catalyze this reaction utilizing either choline dehydrogenase or choline oxidase. The two enzymes of this pathway have been characterized in plants including spinach and sugar beet. Arabidopsis is generally considered a non-glycine betaine accumulating plant [PMID 12192001], yet data suggests the endogenous glycine betaine level can be induced by cold acclimation and water stress [PMID 11378169].
